EMBL GEMs Paraburkholderia megapolitana LMG 23650: Nucleotides and nucleic acids
Organism: Paraburkholderia megapolitana LMG 23650
4 reactions and 4 genes.
The model file names no subsystems; reactions are grouped by the subsystem or pathway that their identifiers have in BiGG, VMH, KEGG or MetaCyc, so a group may be only a fragment of its pathway.

1. Deoxycytidine kinase, EC 2.7.1.145, 2.7.1.213, 2.7.1.74
   ATP + Deoxycytidine => ADP + DCMP + H+  (cytosol)
   Genes: WP_091010034.1

2. Deoxyinosine kinase
   ATP + Deoxyinosine => ADP + DIMP  (cytosol)
   Genes: WP_091010034.1

3. Phosphoribosylaminoimidazole synthetase, EC 6.3.3.1
   ATP + 2-(Formamido)-N1-(5-phospho-D-ribosyl)acetamidine => ADP + 5-amino-1-(5-phospho-D-ribosyl)imidazole + H+ + Phosphate  (cytosol)
   Genes: WP_091020371.1

4. Uricase, EC 1.7.3.3
   2 H2O + O2 + Urate => Allantoin + CO2 + Hydrogen peroxide  (cytosol)
   Genes: WP_091013613.1 or WP_091013632.1